# Mannose type O-glycan biosynthesis - Sphingomonas sanxanigenens
KEGG pathway ssan00515
Organism: Sphingomonas sanxanigenens (Prokaryotes > Bacteria > Alphaproteobacteria > Sphingomonas)
The steps and any description are KEGG's general ones. This genome's genes are matched to them by orthology.
Class: Metabolism > Glycan biosynthesis and metabolism

Biosynthesis of mammalian O-mannosyl glycans is initiated by the transfer of mannose from mannose-P-Dol to serine or threonine residue, followed by extensions with N-acetylglucosamine (GlcNAc) and galactose (Gal) to generate core M1, M2 and M3 glycans. Core M1 and M2 glycans can then be further attached by fucose residues, sialic acid terminals and sulfatded glucuroinc acid terminals. Core M3 glycan is involved in the synthesis of alpha-dystroglycan, a heavily glycosylated protein found in muscle and brain tissues. Core M3 glycan contains a tandem repeat of ribitol 5-phosphate (Rbo5P) and -alpha3-GlcA-beta3-Xyl- repeating structures. Defects of genes encoding core glycans and modified core M3 glycans are associated with various congenital diseases, such as muscular dystrophies caused by reduced O-mannosylation of alpha-dystroglycan in skeletal muscles.

Reactions
* Dolichyl phosphate D-mannose + [Protein]-L-serine => (Man)1 (Ser/Thr)1. Dolichyl phosphate D-mannose + [Protein]-L-serine <=> Dolichyl phosphate + G13027 (R07620, EC 2.4.1.109). Catalysed by dolichyl-phosphate-mannose-protein mannosyltransferase: NX02_08895.
